# Glycerophospholipid metabolism - Ectopseudomonas hydrolytica
KEGG pathway phf00564
Organism: Ectopseudomonas hydrolytica (Prokaryotes > Bacteria > other Gammaproteobacteria > Ectopseudomonas)
The steps and any description are KEGG's general ones. This genome's genes are matched to them by orthology.
Only part of this genome's gene assignments is listed here.
Class: Metabolism > Lipid metabolism

Phosphatidylethanolamine (PE) biosynthesis, PA => PS => PE (module M00093, complete in this genome)
(1) Phosphatidate => CDP-diacylglycerol. Reaction R01799.
(2) CDP-diacylglycerol => Phosphatidylserine. CDP-diacylglycerol + L-Serine <=> CMP + Phosphatidylserine (R01800, EC 2.7.8.8). Catalysed by CDP-diacylglycerol---serine O-phosphatidyltransferase: pssA (NLY38_05110).
(3) Phosphatidylserine => Phosphatidylethanolamine. Phosphatidylserine <=> Phosphatidylethanolamine + CO2 (R02055, EC 4.1.1.65). Catalysed by phosphatidylserine decarboxylase: asd (NLY38_03085).

Further reactions
* 1,2-Diacyl-sn-glycerol => Phosphatidate. ATP + 1,2-Diacyl-sn-glycerol <=> ADP + Phosphatidate (R02240, EC 2.7.1.107). Catalysed by diacylglycerol kinase (ATP): NLY38_10595.
* sn-Glycero-3-phosphocholine => sn-Glycerol 3-phosphate + Choline. sn-Glycero-3-phosphocholine + H2O <=> Choline + sn-Glycerol 3-phosphate (R01030, EC 3.1.4.46). Catalysed by glycerophosphoryl diester phosphodiesterase: NLY38_17125.
* 1-Acyl-sn-glycerol 3-phosphate => Phosphatidate. Phosphatidate + CoA <=> 1-Acyl-sn-glycerol 3-phosphate + Acyl-CoA (R02241, EC 2.3.1.51). Catalysed by 1-acyl-sn-glycerol-3-phosphate acyltransferase: NLY38_00055, NLY38_10090, NLY38_16145.
* sn-Glycerol 3-phosphate => 1-Acyl-sn-glycerol 3-phosphate. sn-Glycerol 3-phosphate + Acyl-CoA <=> 1-Acyl-sn-glycerol 3-phosphate + CoA (R00851, EC 2.3.1.15). Catalysed by glycerol-3-phosphate O-acyltransferase: plsB (NLY38_07170).
* sn-Glycerol 3-phosphate => 1-Acyl-sn-glycerol 3-phosphate. Acyl phosphate + sn-Glycerol 3-phosphate <=> 1-Acyl-sn-glycerol 3-phosphate + Orthophosphate (R12241, EC 2.3.1.275). Catalysed by acyl phosphate:glycerol-3-phosphate acyltransferase: plsY (NLY38_22335).
* Ethanolamine <=> Acetaldehyde. Ethanolamine <=> Acetaldehyde + Ammonia (R00749, EC 4.3.1.7). Catalysed by ethanolamine ammonia-lyase small subunit: eutC (NLY38_09590).
* sn-Glycero-3-phosphoethanolamine => Ethanolamine + sn-Glycerol 3-phosphate. sn-Glycero-3-phosphoethanolamine + H2O <=> Ethanolamine + sn-Glycerol 3-phosphate (R01470, EC 3.1.4.46). Catalysed by glycerophosphoryl diester phosphodiesterase: NLY38_17125.
* CDP-diacylglycerol => Phosphatidylglycerophosphate. CDP-diacylglycerol + sn-Glycerol 3-phosphate <=> CMP + Phosphatidylglycerophosphate (R01801, EC 2.7.8.5). Catalysed by CDP-diacylglycerol---glycerol-3-phosphate 3-phosphatidyltransferase: pgsA (NLY38_11140).

Modules complete in this genome
* Phosphatidylethanolamine (PE) biosynthesis, PA => PS => PE (M00093)
